Vesicle trafficking > post-Golgi trafficking > vacuolar protein sorting
Secale cereale, MapMan bin assignment (PLAZA 5.0)

Identifier: 22.3.3
Parent bin: Vesicle trafficking > post-Golgi trafficking
Child terms with annotated genes: Vesicle trafficking > post-Golgi trafficking > vacuolar protein sorting > lytic vacuole sorting receptor (VSR) (11); Vesicle trafficking > post-Golgi trafficking > vacuolar protein sorting > storage vacuole sorting receptor (RMR) (3); Vesicle trafficking > post-Golgi trafficking > vacuolar protein sorting > regulatory factor (COV1) (4)

Vesicle trafficking > post-Golgi trafficking > vacuolar protein sorting > lytic vacuole sorting receptor (VSR) (11):
GWHGASIY024470, GWHGASIY029418, GWHGASIY041491, GWHGASIY010508, GWHGASIY019967, GWHGASIY025486, GWHGASIY013893, GWHGASIY006479, GWHGASIY019341, GWHGASIY019964, GWHGASIY001694

Vesicle trafficking > post-Golgi trafficking > vacuolar protein sorting > storage vacuole sorting receptor (RMR) (3):
- GWHGASIY039600
- GWHGASIY005920
- GWHGASIY012165

Vesicle trafficking > post-Golgi trafficking > vacuolar protein sorting > regulatory factor (COV1) (4):
GWHGASIY004799, GWHGASIY016819, GWHGASIY003579, GWHGASIY003582
